Gut microbiome atlas model msp_1984: Folate biosynthesis
Organism: unclassified Muribaculaceae (metagenomic species pangenome msp_1984)
6 reactions.
The model file names no subsystems; reactions are grouped by the subsystem or pathway that their identifiers have in BiGG, VMH, KEGG or MetaCyc, so a group may be only a fragment of its pathway.

reaction | equation | compartment | EC | gene rule | PMID
Tetrahydrofolate:L-glutamate gamma-ligase (ADP-forming) | ATP + L-Glutamate + Tetrahydrofolate => ADP + Phosphate + H+ + THF-L-glutamate | cytosol | 6.3.2.17 | - | -
7,8-dihydropteroate:L-glutamate ligase (ADP-forming) | ATP + L-Glutamate + Dihydropteroate => ADP + Phosphate + H+ + Dihydrofolate | cytosol | 6.3.2.12, 6.3.2.17 | - | -
2-Amino-4-hydroxy-6-(erythro-1,2,3-trihydroxypropyl) | 7,8-Dihydroneopterin 3'-triphosphate <=> H+ + Triphosphate + 6-Pyruvoyltetrahydropterin | cytosol | 4.2.3.12 | - | -
2-Amino-4-hydroxy-6-(erythro-1,2,3-trihydroxypropyl) | 3 H2O + 7,8-Dihydroneopterin 3'-triphosphate => 3 Phosphate + 3 H+ + Dihydroneopterin | cytosol | 3.1.3.1 | - | -
2-Amino-4-hydroxy-6-(D-erythro-1,2,3-trihydroxypropyl)-7,8- | Dihydroneopterin <=> Glycolaldehyde + 6-hydroxymethyl dihydropterin | cytosol | 4.1.2.25 | - | -
ATP:2-amino-4-hydroxy-6-hydroxymethyl-7,8-dihydropteridine | ATP + 6-hydroxymethyl dihydropterin => AMP + 2-Amino-4-hydroxy-6-hydroxymethyl-7-8-dihydropteridinediphosphate | cytosol | 2.7.6.3 | - | -